Organism: Actinidia chinensis
Source: MapMan bin assignment (PLAZA 5.0)

Uridine/cytidine kinase (6):
Actinidia05974 Actinidia03657 Actinidia36189 Actinidia27587 Actinidia00840 Actinidia05912

Uracil phosphoribosyltransferase (2):
Actinidia13829, Actinidia29177

MapMan bin: Nucleotide metabolism > pyrimidines > salvage pathway
Identifier: 6.2.2
Parent bin: Nucleotide metabolism > pyrimidines
Child terms with annotated genes: Nucleotide metabolism > pyrimidines > salvage pathway > uridine/cytidine kinase (UCK) (6); Nucleotide metabolism > pyrimidines > salvage pathway > uracil phosphoribosyltransferase (UPP) (2)
